A KEGG organism pathway
Organism: Macrococcus bovicus (Prokaryotes > Bacteria > Bacilli > Macrococcus)
Derived from the reference map by orthology, which does not show that the pathway is active here.
Only part of this genome's gene assignments is listed here.

[Reaction sequence 1 (genes listed for only part of it)]
1) L-Methionine => S-Adenosyl-L-methionine. Orthophosphate + Diphosphate + S-Adenosyl-L-methionine <=> ATP + L-Methionine + H2O (R00177, EC 2.5.1.6). Catalysed by S-adenosylmethionine synthetase: metK (QSV55_08390).
2) S-Adenosyl-L-methionine => S-Adenosylmethioninamine. S-Adenosyl-L-methionine + H+ <=> S-Adenosylmethioninamine + CO2 (R00178, EC 4.1.1.50). Catalysed by S-adenosylmethionine decarboxylase: speD (QSV55_09600).
3) S-Adenosylmethioninamine => 5'-Methylthioadenosine. S-Adenosylmethioninamine + Putrescine <=> 5'-Methylthioadenosine + Spermidine (R01920, EC 2.5.1.16). Catalysed by spermidine synthase: speE (QSV55_09605).
4) 5'-Methylthioadenosine => 5-Methylthio-D-ribose. 5'-Methylthioadenosine + H2O <=> Adenine + 5-Methylthio-D-ribose (R01401, EC 3.2.2.9). Catalysed by adenosylhomocysteine nucleosidase: mtnN (QSV55_06810).
5) 5-Methylthio-D-ribose => S-Methyl-5-thio-D-ribose 1-phosphate. ATP + 5-Methylthio-D-ribose <=> ADP + S-Methyl-5-thio-D-ribose 1-phosphate (R04143, EC 2.7.1.100). Catalysed by 5-methylthioribose kinase: mtnK (QSV55_10665).
  Alternative to steps 4-5: 5'-Methylthioadenosine => S-Methyl-5-thio-D-ribose 1-phosphate. 5'-Methylthioadenosine + Orthophosphate <=> Adenine + S-Methyl-5-thio-D-ribose 1-phosphate (R01402, EC 2.4.2.28). Catalysed by purine-nucleoside/S-methyl-5'-thioadenosine phosphorylase / adenosine deaminase: pgeF (QSV55_04570).
6) S-Methyl-5-thio-D-ribose 1-phosphate <=> S-Methyl-5-thio-D-ribulose 1-phosphate (R04420, EC 5.3.1.23). Catalysed by methylthioribose-1-phosphate isomerase: mtnA (QSV55_10660).
7) S-Methyl-5-thio-D-ribulose 1-phosphate => 2,3-Diketo-5-methylthiopentyl-1-phosphate. S-Methyl-5-thio-D-ribulose 1-phosphate <=> 2,3-Diketo-5-methylthiopentyl-1-phosphate + H2O (R07392, EC 4.2.1.109). Catalysed by methylthioribulose-1-phosphate dehydratase: mtnB (QSV55_10630).
8) 2,3-Diketo-5-methylthiopentyl-1-phosphate <=> 2-Hydroxy-3-keto-5-methylthiopentenyl-1-phosphate (R07393, EC 5.3.2.5). Catalysed by 2,3-diketo-5-methylthiopentyl-1-phosphate enolase: QSV55_10640.
9) 2-Hydroxy-3-keto-5-methylthiopentenyl-1-phosphate => 1,2-Dihydroxy-5-(methylthio)pent-1-en-3-one. 2-Hydroxy-3-keto-5-methylthiopentenyl-1-phosphate + H2O <=> 1,2-Dihydroxy-5-(methylthio)pent-1-en-3-one + Orthophosphate (R07394, EC 3.1.3.87). Catalysed by 2-hydroxy-3-keto-5-methylthiopentenyl-1-phosphate phosphatase: QSV55_10635.
10) 1,2-Dihydroxy-5-(methylthio)pent-1-en-3-one => 4-Methylthio-2-oxobutanoic acid. Reaction R07364.
11) 4-Methylthio-2-oxobutanoic acid <=> L-Methionine. L-Glutamine + 4-Methylthio-2-oxobutanoic acid <=> 2-Oxoglutaramate + L-Methionine (R12507, EC 2.6.1.117). Catalysed by L-glutamine---4-(methylsulfanyl)-2-oxobutanoate aminotransferase: QSV55_00750.

[Reaction sequence 2]
1) L-Serine <=> O-Acetyl-L-serine. L-Serine + Acetyl-CoA <=> O-Acetyl-L-serine + CoA (R00586, EC 2.3.1.30). Catalysed by serine O-acetyltransferase: cysE (QSV55_10785).
2) O-Acetyl-L-serine + Hydrogen sulfide => L-Cysteine. O-Acetyl-L-serine + Hydrogen sulfide <=> L-Cysteine + Acetate (R00897, EC 2.5.1.47). Catalysed by cysteine synthase: QSV55_00180, cysK (QSV55_10975).

[Further reactions]
  L-Aspartate 4-semialdehyde <=> L-Homoserine. L-Homoserine + NAD+ <=> L-Aspartate 4-semialdehyde + NADH + H+ (R01773, EC 1.1.1.3). Catalysed by homoserine dehydrogenase: QSV55_05425.
  L-Aspartate 4-semialdehyde <=> L-Homoserine. L-Homoserine + NADP+ <=> L-Aspartate 4-semialdehyde + NADPH + H+ (R01775, EC 1.1.1.3). Catalysed by homoserine dehydrogenase: QSV55_05425.
  L-Homoserine => O-Phospho-L-homoserine. ATP + L-Homoserine <=> ADP + O-Phospho-L-homoserine (R01771, EC 2.7.1.39). Catalysed by homoserine kinase: thrB (QSV55_05435).
  S-Adenosyl-L-homocysteine => S-Ribosyl-L-homocysteine. S-Adenosyl-L-homocysteine + H2O <=> S-Ribosyl-L-homocysteine + Adenine (R00194, EC 3.2.2.9). Catalysed by adenosylhomocysteine nucleosidase: mtnN.
  3-Sulfino-L-alanine => 3-Sulfinylpyruvate. 3-Sulfino-L-alanine + 2-Oxoglutarate <=> 3-Sulfinylpyruvate + L-Glutamate (R02619, EC 2.6.1.1). Catalysed by aspartate aminotransferase: QSV55_05985.
  Mercaptopyruvate => 3-Mercaptolactate. 3-Mercaptolactate + NAD+ <=> Mercaptopyruvate + NADH + H+ (R03104, EC 1.1.1.27). Catalysed by L-lactate dehydrogenase: QSV55_01255.
  L-Cysteine <=> Mercaptopyruvate. L-Cysteine + 2-Oxoglutarate <=> Mercaptopyruvate + Glutamate (R00896, EC 2.6.1.1). Catalysed by aspartate aminotransferase: QSV55_05985.
  L-Cysteate <=> 3-Sulfopyruvate. L-Cysteate + 2-Oxoglutarate <=> 3-Sulfopyruvate + L-Glutamate (R02433, EC 2.6.1.1). Catalysed by aspartate aminotransferase: QSV55_05985.
  L-Serine => Dehydroalanine. L-Serine <=> Dehydroalanine + H2O (R00590, EC 4.3.1.17). Catalysed by L-serine dehydratase: sdaAB (QSV55_07880), sdaAA (QSV55_07885).
  O-Phospho-L-serine => L-Cysteine. O-Phospho-L-serine + Hydrogen sulfide <=> L-Cysteine + Orthophosphate (R07274, EC 2.5.1.47). Catalysed by cysteine synthase: QSV55_00180, cysK.

The pathway described above: Cysteine and methionine metabolism - Macrococcus bovicus
KEGG pathway mboc00270
Class: Metabolism > Amino acid metabolism

[Modules complete in this genome]
  Cysteine biosynthesis, serine => cysteine (M00021)
  Methionine salvage pathway (M00034)
